One subsystem of L1_c (haecon-GEM), a genome-scale metabolic model of Haemonchus contortus: 40 reactions and 9 genes.

1. MAR03107, EC 1.3.8.7, 1.3.8.8, 1.3.8.9, 1.3.99.-
   docosanoyl-CoA + FAD → (2E)-docosenoyl-CoA + FADH2  (mitochondria)
   Genes: V3C99_007870 or V3C99_013637

2. MAR03108, EC 4.2.1.17
   (2E)-docosenoyl-CoA + H2O → 3-hydroxydocosanoyl-CoA  (mitochondria)
   Genes: V3C99_004001 and V3C99_005832 and V3C99_013974

3. MAR03109, EC 1.1.1.35, 1.1.1.211
   3-hydroxydocosanoyl-CoA + NAD+ → 3-oxodocosanoyl-CoA + H+ + NADH  (mitochondria)
   Genes: V3C99_005832 and V3C99_009075 and V3C99_018939

4. MAR03110, EC 2.3.1.16, 1.1.1.211
   3-oxodocosanoyl-CoA + CoA → acetyl-CoA + eicosanoyl-CoA  (mitochondria)
   Genes: V3C99_000507 and V3C99_002456 and V3C99_005832

5. MAR03111, EC 1.3.8.7, 1.3.8.8, 1.3.8.9, 1.3.99.-
   eicosanoyl-CoA + FAD → (2E)-eicosenoyl-CoA + FADH2  (mitochondria)
   Genes: V3C99_007870 or V3C99_013637

6. MAR03112, EC 4.2.1.17
   (2E)-eicosenoyl-CoA + H2O → 3-hydroxyeicosanoyl-CoA  (mitochondria)
   Genes: V3C99_004001 and V3C99_005832 and V3C99_013974

7. MAR03113, EC 1.1.1.35, 1.1.1.211
   3-hydroxyeicosanoyl-CoA + NAD+ → 3-oxoeicosanoyl-CoA + H+ + NADH  (mitochondria)
   Genes: V3C99_005832 and V3C99_009075 and V3C99_018939

8. MAR03114, EC 2.3.1.16, 1.1.1.211
   3-oxoeicosanoyl-CoA + CoA → acetyl-CoA + stearoyl-CoA  (mitochondria)
   Genes: V3C99_000507 and V3C99_002456 and V3C99_005832

9. MAR03115, EC 1.3.8.7, 1.3.8.8, 1.3.8.9, 1.3.99.-
   FAD + stearoyl-CoA → (2E)-octadecenoyl-CoA + FADH2  (mitochondria)
   Genes: V3C99_007870 or V3C99_013637

10. MAR03116, EC 4.2.1.17
   (2E)-octadecenoyl-CoA + H2O → 3-hydroxyoctadecanoyl-CoA  (mitochondria)
   Genes: V3C99_004001 and V3C99_005832 and V3C99_013974

11. MAR03117, EC 1.1.1.35, 1.1.1.211
   3-hydroxyoctadecanoyl-CoA + NAD+ → 3-oxooctadecanoyl-CoA + H+ + NADH  (mitochondria)
   Genes: V3C99_005832 and V3C99_009075 and V3C99_018939

12. MAR03118, EC 2.3.1.16, 1.1.1.211
   3-oxooctadecanoyl-CoA + CoA → acetyl-CoA + palmitoyl-CoA  (mitochondria)
   Genes: V3C99_000507 and V3C99_002456 and V3C99_005832

13. (S)-3-Hydroxyhexadecanoyl-CoA hydro-lyase, EC 4.2.1.17
   (2E)-hexadecenoyl-CoA + H2O → (S)-3-hydroxyhexadecanoyl-CoA  (mitochondria)
   Genes: V3C99_004001 and V3C99_005832 and V3C99_013974

14. (S)-3-Hydroxyhexadecanoyl-CoA:NAD+ oxidoreductase, EC 1.1.1.35, 1.1.1.211
   (S)-3-hydroxyhexadecanoyl-CoA + NAD+ → 3-oxopalmitoyl-CoA + H+ + NADH  (mitochondria)
   Genes: V3C99_005832 and V3C99_009075 and V3C99_018939

15. myristoyl-CoA:acetylCoA C-myristoyltransferase, EC 2.3.1.16, 1.1.1.211
   3-oxopalmitoyl-CoA + CoA → acetyl-CoA + myristoyl-CoA  (mitochondria)
   Genes: V3C99_000507 and V3C99_002456 and V3C99_005832

16. (S)-3-Hydroxytetradecanoyl-CoA hydro-lyase, EC 4.2.1.17
   (2E)-tetradecenoyl-CoA + H2O → (S)-3-hydroxytetradecanoyl-CoA  (mitochondria)
   Genes: V3C99_004001 and V3C99_005832 and V3C99_013974

17. (S)-3-Hydroxytetradecanoyl-CoA:NAD+ oxidoreductase, EC 1.1.1.35, 1.1.1.211
   (S)-3-hydroxytetradecanoyl-CoA + NAD+ → 3-oxotetradecanoyl-CoA + H+ + NADH  (mitochondria)
   Genes: V3C99_005832 and V3C99_009075 and V3C99_018939

18. Lauroyl-CoA:acetyl-CoA C-acyltransferase, EC 2.3.1.16, 1.1.1.211
   3-oxotetradecanoyl-CoA + CoA → acetyl-CoA + lauroyl-CoA  (mitochondria)
   Genes: V3C99_000507 and V3C99_002456 and V3C99_005832

19. (S)-3-Hydroxydodecanoyl-CoA hydro-lyase, EC 1.3.3.6, 4.2.1.17
   (2E)-dodecenoyl-CoA + H2O → (S)-3-hydroxydodecanoyl-CoA  (mitochondria)
   Genes: V3C99_004001 and V3C99_005832 and V3C99_013974

20. (S)-3-hydroxydodecanoyl-CoA:NAD+ oxidoreductase, EC 1.1.1.35, 1.1.1.211
   (S)-3-hydroxydodecanoyl-CoA + NAD+ → 3-oxododecanoyl-CoA + H+ + NADH  (mitochondria)
   Genes: V3C99_005832 and V3C99_009075 and V3C99_018939

21. Decanoyl-CoA:acetyl-CoA C-acyltransferase, EC 2.3.1.16, 1.1.1.211
   3-oxododecanoyl-CoA + CoA → acetyl-CoA + decanoyl-CoA  (mitochondria)
   Genes: V3C99_000507 and V3C99_002456 and V3C99_005832

22. (S)-Hydroxyoctanoyl-CoA hydro-lyase, EC 4.2.1.17
   (2E)-octenoyl-CoA + H2O → (S)-hydroxyoctanoyl-CoA  (mitochondria)
   Genes: V3C99_004001 and V3C99_005832 and V3C99_013974

23. (S)-hydroxyoctanoyl-CoA:NAD+ oxidoreductase, EC 1.1.1.35, 1.1.1.211
   (S)-hydroxyoctanoyl-CoA + NAD+ → 3-oxooctanoyl-CoA + H+ + NADH  (mitochondria)
   Genes: V3C99_005832 and V3C99_009075 and V3C99_018939

24. Hexanoyl-CoA:acetyl-CoA C-acyltransferase, EC 2.3.1.16, 1.1.1.211
   3-oxooctanoyl-CoA + CoA → acetyl-CoA + hexanoyl-CoA  (mitochondria)
   Genes: V3C99_000507 and V3C99_002456 and V3C99_005832

25. MAR03408, EC 4.2.1.17, 1.1.1.35, 1.1.1.211, 1.3.8.7, 1.3.8.8, 1.3.8.9, 2.3.1.16
   (7Z)-octadecenoyl-CoA + 8 CoA + 7 FAD + 8 H2O + 8 NAD+ → 9 acetyl-CoA + 7 FADH2 + 8 H+ + 8 NADH  (mitochondria)
   Genes: V3C99_000507 or V3C99_002456 or V3C99_004001 or V3C99_005832 or V3C99_007870 or V3C99_009075 or V3C99_013637 or V3C99_018939

26. MAR03409, EC 4.2.1.17, 1.1.1.35, 1.1.1.211, 1.3.8.7, 1.3.8.8, 1.3.8.9, 2.3.1.16
   (6Z,9Z)-octadecadienoyl-CoA + 8 CoA + 6 FAD + 8 H2O + 8 NAD+ → 9 acetyl-CoA + 6 FADH2 + 8 H+ + 8 NADH  (mitochondria)
   Genes: V3C99_000507 or V3C99_002456 or V3C99_004001 or V3C99_005832 or V3C99_007870 or V3C99_009075 or V3C99_013637 or V3C99_018939

27. MAR03411, EC 4.2.1.17, 1.1.1.35, 1.1.1.211, 1.3.8.7, 1.3.8.8, 1.3.8.9, 2.3.1.16
   9-eicosenoyl-CoA + 9 CoA + 8 FAD + 9 H2O + 9 NAD+ → 10 acetyl-CoA + 8 FADH2 + 9 H+ + 9 NADH  (mitochondria)
   Genes: V3C99_000507 or V3C99_002456 or V3C99_004001 or V3C99_005832 or V3C99_007870 or V3C99_009075 or V3C99_013637 or V3C99_018939

28. MAR03414, EC 4.2.1.17, 1.1.1.35, 1.1.1.211, 1.3.8.7, 1.3.8.8, 1.3.8.9, 2.3.1.16
   (5Z,8Z,11Z)-eicosatrienoyl-CoA + 9 CoA + 6 FAD + 9 H2O + 9 NAD+ → 10 acetyl-CoA + 6 FADH2 + 9 H+ + 9 NADH  (mitochondria)
   Genes: V3C99_000507 or V3C99_002456 or V3C99_004001 or V3C99_005832 or V3C99_007870 or V3C99_009075 or V3C99_013637 or V3C99_018939

29. MAR03416, EC 4.2.1.17, 1.1.1.35, 1.1.1.211, 1.3.8.7, 1.3.8.8, 1.3.8.9, 2.3.1.16
   (11Z)-docosenoyl-CoA + 10 CoA + 9 FAD + 10 H2O + 10 NAD+ → 11 acetyl-CoA + 9 FADH2 + 10 H+ + 10 NADH  (mitochondria)
   Genes: V3C99_000507 or V3C99_002456 or V3C99_004001 or V3C99_005832 or V3C99_007870 or V3C99_009075 or V3C99_013637 or V3C99_018939

30. MAR03422
   (4Z,7Z,10Z,13Z,16Z)-docosapentaenoyl-CoA + 10 CoA + 5 FAD + 10 H2O + 10 NAD+ → 11 acetyl-CoA + 5 FADH2 + 10 H+ + 10 NADH  (mitochondria)
   Genes: V3C99_000507 or V3C99_002456 or V3C99_004001 or V3C99_005832 or V3C99_007870 or V3C99_009075 or V3C99_013637 or V3C99_018939

31. MAR03423, EC 4.2.1.17, 1.1.1.35, 1.1.1.211, 1.3.8.7, 1.3.8.8, 1.3.8.9, 2.3.1.16
   (11Z,14Z)-eicosadienoyl-CoA + 9 CoA + 7 FAD + 9 H2O + 9 NAD+ → 10 acetyl-CoA + 7 FADH2 + 9 H+ + 9 NADH  (mitochondria)
   Genes: V3C99_000507 or V3C99_002456 or V3C99_004001 or V3C99_005832 or V3C99_007870 or V3C99_009075 or V3C99_013637 or V3C99_018939

32. MAR03424, EC 4.2.1.17, 1.1.1.35, 1.1.1.211, 1.3.8.7, 1.3.8.8, 1.3.8.9, 2.3.1.16
   (13Z,16Z)-docosadienoyl-CoA + 10 CoA + 8 FAD + 10 H2O + 10 NAD+ → 11 acetyl-CoA + 8 FADH2 + 10 H+ + 10 NADH  (mitochondria)
   Genes: V3C99_000507 or V3C99_002456 or V3C99_004001 or V3C99_005832 or V3C99_007870 or V3C99_009075 or V3C99_013637 or V3C99_018939

33. MAR03425, EC 4.2.1.17, 1.1.1.35, 1.1.1.211, 1.3.8.7, 1.3.8.8, 1.3.8.9, 2.3.1.16
   10,13,16-docosatrienoyl-CoA + 10 CoA + 7 FAD + 10 H2O + 10 NAD+ → 11 acetyl-CoA + 7 FADH2 + 10 H+ + 10 NADH  (mitochondria)
   Genes: V3C99_000507 or V3C99_002456 or V3C99_004001 or V3C99_005832 or V3C99_007870 or V3C99_009075 or V3C99_013637 or V3C99_018939

34. MAR09719, EC 4.2.1.17, 1.1.1.35, 1.1.1.211, 1.3.8.7, 1.3.8.8, 1.3.8.9, 2.3.1.16
   (6Z,9Z,12Z,15Z)-octadecatetraenoyl-CoA + 8 CoA + 4 FAD + 8 H2O + 8 NAD+ → 9 acetyl-CoA + 4 FADH2 + 8 H+ + 8 NADH  (mitochondria)
   Genes: V3C99_000507 or V3C99_002456 or V3C99_004001 or V3C99_005832 or V3C99_007870 or V3C99_009075 or V3C99_013637 or V3C99_018939

35. MAR03428, EC 4.2.1.17, 1.1.1.35, 1.1.1.211, 1.3.8.7, 1.3.8.8, 1.3.8.9, 2.3.1.16
   (5Z,8Z,11Z,14Z,17Z)-eicosapentaenoyl-CoA + 9 CoA + 4 FAD + 9 H2O + 9 NAD+ → 10 acetyl-CoA + 4 FADH2 + 9 H+ + 9 NADH  (mitochondria)
   Genes: V3C99_000507 or V3C99_002456 or V3C99_004001 or V3C99_005832 or V3C99_007870 or V3C99_009075 or V3C99_013637 or V3C99_018939

36. MAR03430, EC 4.2.1.17, 1.1.1.35, 1.1.1.211, 1.3.8.7, 1.3.8.8, 1.3.8.9, 2.3.1.16
   (4Z,7Z,10Z,13Z,16Z,19Z)-docosahexaenoyl-CoA + 10 CoA + 4 FAD + 10 H2O + 10 NAD+ → 11 acetyl-CoA + 4 FADH2 + 10 H+ + 10 NADH  (mitochondria)
   Genes: V3C99_000507 or V3C99_002456 or V3C99_004001 or V3C99_005832 or V3C99_007870 or V3C99_009075 or V3C99_013637 or V3C99_018939

37. MAR03431, EC 4.2.1.17, 1.1.1.35, 1.1.1.211, 1.3.8.7, 1.3.8.8, 1.3.8.9, 2.3.1.16
   (11Z,14Z,17Z)-eicosatrienoyl-CoA + 9 CoA + 6 FAD + 9 H2O + 9 NAD+ → 10 acetyl-CoA + 6 FADH2 + 9 H+ + 9 NADH  (mitochondria)
   Genes: V3C99_000507 or V3C99_002456 or V3C99_004001 or V3C99_005832 or V3C99_007870 or V3C99_009075 or V3C99_013637 or V3C99_018939

38. MAR03432, EC 4.2.1.17, 1.1.1.35, 1.1.1.211, 1.3.8.7, 1.3.8.8, 1.3.8.9, 2.3.1.16
   13,16,19-docosatrienoyl-CoA + 10 CoA + 7 FAD + 10 H2O + 10 NAD+ → 11 acetyl-CoA + 7 FADH2 + 10 H+ + 10 NADH  (mitochondria)
   Genes: V3C99_000507 or V3C99_002456 or V3C99_004001 or V3C99_005832 or V3C99_007870 or V3C99_009075 or V3C99_013637 or V3C99_018939

39. MAR03433, EC 4.2.1.17, 1.1.1.35, 1.1.1.211, 1.3.8.7, 1.3.8.8, 1.3.8.9, 2.3.1.16
   10,13,16,19-docosatetraenoyl-CoA + 10 CoA + 6 FAD + 10 H2O + 10 NAD+ → 11 acetyl-CoA + 6 FADH2 + 10 H+ + 10 NADH  (mitochondria)
   Genes: V3C99_000507 or V3C99_002456 or V3C99_004001 or V3C99_005832 or V3C99_007870 or V3C99_009075 or V3C99_013637 or V3C99_018939

40. MAR03407
   8 CoA + 7 FAD + 8 H2O + 8 NAD+ + MAM00127m → 9 acetyl-CoA + 7 FADH2 + 8 H+ + 8 NADH  (mitochondria)

Subsystem: Beta oxidation of even-chain fatty acids (mitochondrial)